Transport, extracellular in Nosocomiicoccus massiliensis NP2
Subsystem of AGORA2 Nosocomiicoccus massiliensis NP2, a genome-scale metabolic model of Nosocomiicoccus massiliensis NP2, version 2.01. It holds 112 reactions and 59 genes.
Reactions are grouped by the subsystem they have in other AGORA2 strains.

- 1,2-Diacyl-sn-glycerol (dioctadecanoyl, n-C18:0) [extracellular] -> 1,2-Diacyl-sn-glycerol (dioctadecanoyl, n-C18:0) [cytoplasm]. 1,2 diacylglycerol transport (extracellular to cytoplasm, n-C18:0), no gene assigned.
- 4-hydroxybenzoate [extracellular] + H+ [extracellular] <-> 4-hydroxybenzoate [cytoplasm] + H+ [cytoplasm]. 4-Hydroxybenzoate transport via proton symport, no gene assigned.
- N-acetyl-D-glucosamine [extracellular] + Phosphoenolpyruvate [cytoplasm] -> N-acetyl-D-glucosamine 6-phosphate(2-) [cytoplasm] + Pyruvate [cytoplasm]. N-Acetyl-D-glucosamine transport via PEP:Pyr PTS (EC 2.7.1.69), encoded by TJ68_RS06145 and unknown genes.
- Adenosine [extracellular] + H+ [extracellular] <-> Adenosine [cytoplasm] + H+ [cytoplasm]. Adenosine Transport Cnt3, encoded by TJ68_RS00735.
- L-alanyl-L-aspartate [extracellular] + ATP [cytoplasm] + H2O [cytoplasm] -> ADP [cytoplasm] + L-alanyl-L-aspartate [cytoplasm] + H+ [cytoplasm] + phosphate [cytoplasm]. L-alanyl-L-aspartate transport via ABC system, encoded by TJ68_RS05505 or TJ68_RS06430 or TJ68_RS06420 or TJ68_RS06435 or TJ68_RS05525 or TJ68_RS06415.
- L-alanyl-L-glutamine [extracellular] + ATP [cytoplasm] + H2O [cytoplasm] -> ADP [cytoplasm] + L-alanyl-L-glutamine [cytoplasm] + H+ [cytoplasm] + phosphate [cytoplasm]. L-alanyl-L-glutamine transport via ABC system, encoded by TJ68_RS05505 or TJ68_RS06430 or TJ68_RS06420 or TJ68_RS06435 or TJ68_RS05525 or TJ68_RS06415.
- L-alanyl-L-glutamate [extracellular] + ATP [cytoplasm] + H2O [cytoplasm] -> ADP [cytoplasm] + L-alanyl-L-glutamate [cytoplasm] + H+ [cytoplasm] + phosphate [cytoplasm]. L-alanyl-L-glutamate transport via ABC system, encoded by TJ68_RS05505 or TJ68_RS06430 or TJ68_RS06420 or TJ68_RS06435 or TJ68_RS05525 or TJ68_RS06415.
- L-alanylglycine [extracellular] + ATP [cytoplasm] + H2O [cytoplasm] -> ADP [cytoplasm] + L-alanylglycine [cytoplasm] + H+ [cytoplasm] + phosphate [cytoplasm]. L-alanylglycine transport via ABC system, encoded by TJ68_RS05505 or TJ68_RS06430 or TJ68_RS06420 or TJ68_RS06435 or TJ68_RS05525 or TJ68_RS06415.
- L-alanyl-L-histidine [extracellular] + ATP [cytoplasm] + H2O [cytoplasm] -> ADP [cytoplasm] + L-alanyl-L-histidine [cytoplasm] + H+ [cytoplasm] + phosphate [cytoplasm]. L-alanyl-L-histidine transport via ABC system, encoded by TJ68_RS05505 or TJ68_RS06430 or TJ68_RS06420 or TJ68_RS06435 or TJ68_RS05525 or TJ68_RS06415.
- L-alanyl-L-leucine [extracellular] + ATP [cytoplasm] + H2O [cytoplasm] -> ADP [cytoplasm] + L-alanyl-L-leucine [cytoplasm] + H+ [cytoplasm] + phosphate [cytoplasm]. L-alanyl-L-leucine transport via ABC system, encoded by TJ68_RS05505 or TJ68_RS06430 or TJ68_RS06420 or TJ68_RS06435 or TJ68_RS05525 or TJ68_RS06415.
- L-alanyl-L-threonine [extracellular] + ATP [cytoplasm] + H2O [cytoplasm] -> ADP [cytoplasm] + L-alanyl-L-threonine [cytoplasm] + H+ [cytoplasm] + phosphate [cytoplasm]. L-alanyl-L-threonine transport via ABC system, encoded by TJ68_RS05505 or TJ68_RS06430 or TJ68_RS06420 or TJ68_RS06435 or TJ68_RS05525 or TJ68_RS06415.
- L-alanine [extracellular] + Sodium [extracellular] <-> L-alanine [cytoplasm] + Sodium [cytoplasm]. Alanine-Sodium symporter, encoded by TJ68_RS02750.
- Arbutin [extracellular] + Phosphoenolpyruvate [cytoplasm] -> Arbutin 6-phosphate [cytoplasm] + Pyruvate [cytoplasm]. arbutin transport via PEP:Pyr PTS, encoded by TJ68_RS06145 and unknown genes.
- L-arginine [extracellular] + H+ [extracellular] -> L-arginine [cytoplasm] + H+ [cytoplasm]. L arginine transport in via proton symport, no gene assigned.
- L-arginine [extracellular] + Ornithine [cytoplasm] <-> L-arginine [cytoplasm] + Ornithine [extracellular]. Y+Lat2 Utilized Transport, encoded by TJ68_RS01565 or TJ68_RS05590 or TJ68_RS04030.
- Arsenobetaine [extracellular] + H+ [extracellular] <-> Arsenobetaine [cytoplasm] + H+ [cytoplasm]. arsenobetaine transport in via proton symport, encoded by TJ68_RS01930 or TJ68_RS02455 or TJ68_RS02605.
- L-asparagine [extracellular] + H+ [extracellular] <-> L-asparagine [cytoplasm] + H+ [cytoplasm]. L-asparagine reversible transport via proton symport, no gene assigned.
- arsenite [extracellular] <-> arsenite [cytoplasm]. arsenite transport via diffusion, encoded by TJ68_RS05490.
- arsenate [extracellular] <-> arsenate [cytoplasm]. Arsenate transport via permease, encoded by TJ68_RS05490.
- (R)-3-hydroxybutyrate [extracellular] <-> (R)-3-hydroxybutyrate [cytoplasm]. Transport of (R)-3-hydroxybutanoate [extraorganism-cytosol](passive), encoded by TJ68_RS03790.
- ATP [cytoplasm] + Biotin [extracellular] + H2O [cytoplasm] -> ADP [cytoplasm] + Biotin [cytoplasm] + H+ [cytoplasm] + phosphate [cytoplasm]. Biotin transport via ABC system, encoded by TJ68_RS06645.
- calcium(2+) [extracellular] + H+ [cytoplasm] -> calcium(2+) [cytoplasm] + H+ [extracellular]. Calcium transport via proton antiport, irreversible, no gene assigned.
- ATP [cytoplasm] + Cadmium [cytoplasm] + H2O [cytoplasm] -> ADP [cytoplasm] + Cadmium [extracellular] + H+ [cytoplasm] + phosphate [cytoplasm]. cadmium transport out via ABC system (EC 3.6.3.3, 3.6.3.46), encoded by TJ68_RS01925 or TJ68_RS02590 or TJ68_RS01170 or TJ68_RS05550.
- ATP [cytoplasm] + L-cysteinylglycine [extracellular] + H2O [cytoplasm] -> ADP [cytoplasm] + L-cysteinylglycine [cytoplasm] + H+ [cytoplasm] + phosphate [cytoplasm]. L-cysteinylglycine transport via ABC system, encoded by TJ68_RS06430 or TJ68_RS05505 or TJ68_RS06420 or TJ68_RS06435 or TJ68_RS05525 or TJ68_RS06415.
- CO2 [extracellular] <-> CO2 [cytoplasm]. CO2 Transporter via Diffusion, no gene assigned.
- Co2+ [cytoplasm] <-> Co2+ [extracellular]. cobalt transport in/out via permease (no H+), no gene assigned.
- Cytidine [extracellular] + H+ [extracellular] <-> Cytidine [cytoplasm] + H+ [cytoplasm]. Cytidine Transport in via Proton Symport, Reversible, encoded by TJ68_RS00735.
- 2-deoxyadenosine [extracellular] + H+ [extracellular] <-> 2-deoxyadenosine [cytoplasm] + H+ [cytoplasm]. deoxyadenosine transport in via proton symport reversible, encoded by TJ68_RS00735 and unknown gene.
- meso-2,6-Diaminoheptanedioate [extracellular] + ATP [cytoplasm] + H2O [cytoplasm] -> meso-2,6-Diaminoheptanedioate [cytoplasm] + ADP [cytoplasm] + H+ [cytoplasm] + phosphate [cytoplasm]. M-diaminopimelic acid ABC transport, no gene assigned.
- Deoxycytidine [extracellular] + H+ [extracellular] <-> Deoxycytidine [cytoplasm] + H+ [cytoplasm]. deoxycytidine transport in via proton symport reversible, encoded by TJ68_RS00735.
- Deoxyguanosine [extracellular] + H+ [extracellular] -> Deoxyguanosine [cytoplasm] + H+ [cytoplasm]. deoxyguanosine transport in via proton symport, encoded by TJ68_RS00735.
- Deoxyinosine [extracellular] + H+ [extracellular] -> Deoxyinosine [cytoplasm] + H+ [cytoplasm]. deoxyinosine transport in via proton symport, encoded by TJ68_RS00735.
- Deoxyuridine [extracellular] + H+ [extracellular] -> Deoxyuridine [cytoplasm] + H+ [cytoplasm]. deoxyuridine transport in via proton symport, encoded by TJ68_RS00735.
- ATP [cytoplasm] + Fe2+ [extracellular] + H2O [cytoplasm] -> ADP [cytoplasm] + Fe2+ [cytoplasm] + H+ [cytoplasm] + phosphate [cytoplasm]. iron (II) transport via ABC system, no gene assigned.
- ATP [cytoplasm] + Fe3+ [extracellular] + H2O [cytoplasm] -> ADP [cytoplasm] + Fe3+ [cytoplasm] + H+ [cytoplasm] + phosphate [cytoplasm]. iron (III) transport via ABC system (EC 3.6.3.30), no gene assigned.
- ATP [cytoplasm] + Ferrichrome [extracellular] + H2O [cytoplasm] -> ADP [cytoplasm] + Ferrichrome [cytoplasm] + H+ [cytoplasm] + phosphate [cytoplasm]. Ferrichrome transport via ABC module, encoded by TJ68_RS07135 and TJ68_RS07145 and unknown gene.
- Folate [extracellular] + H+ [extracellular] <-> Folate [cytoplasm] + H+ [cytoplasm]. Folate Transport via Proton Symport, no gene assigned.
- D-Fructose [extracellular] + Phosphoenolpyruvate [cytoplasm] -> D-Fructose 1-phosphate [cytoplasm] + Pyruvate [cytoplasm]. D-fructose transport via PEP:Pyr PTS, encoded by TJ68_RS06145 and unknown genes.
- galactitol [extracellular] + Phosphoenolpyruvate [cytoplasm] -> Galactitol 1-phosphate [cytoplasm] + Pyruvate [cytoplasm]. Galactitol transport via PEP:Pyr PTS, encoded by unknown genes and TJ68_RS06145 and unknown gene.
- D-Glucosamine [extracellular] + Phosphoenolpyruvate [cytoplasm] -> D-Glucosamine 6-phosphate [cytoplasm] + Pyruvate [cytoplasm]. D-glucosamine transport via PEP:Pyr PTS, encoded by TJ68_RS06145 and unknown gene.
- D-glucose [extracellular] + Phosphoenolpyruvate [cytoplasm] -> D-Glucose 6-phosphate [cytoplasm] + Pyruvate [cytoplasm]. D-glucose transport via PEP:Pyr PTS, encoded by unknown genes and TJ68_RS06145 and unknown genes.
- L-glutamine [extracellular] + H+ [extracellular] <-> L-glutamine [cytoplasm] + H+ [cytoplasm]. L-glutamine reversible transport via proton symport, no gene assigned.
- L-glutamate [extracellular] + H+ [extracellular] <-> L-glutamate [cytoplasm] + H+ [cytoplasm]. L-glutamate transport via proton symport, reversible, encoded by TJ68_RS07385.
- ATP [cytoplasm] + Glycyl-L-asparagine [extracellular] + H2O [cytoplasm] -> ADP [cytoplasm] + Glycyl-L-asparagine [cytoplasm] + H+ [cytoplasm] + phosphate [cytoplasm]. Glycyl-L-asparagine transport via ABC system, encoded by TJ68_RS06430 or TJ68_RS05505 or TJ68_RS06420 or TJ68_RS06435 or TJ68_RS05525 or TJ68_RS06415.
- ATP [cytoplasm] + Glycyl-L-aspartate [extracellular] + H2O [cytoplasm] -> ADP [cytoplasm] + Glycyl-L-aspartate [cytoplasm] + H+ [cytoplasm] + phosphate [cytoplasm]. Glycyl-L-aspartate transport via ABC system, encoded by TJ68_RS06430 or TJ68_RS05505 or TJ68_RS06420 or TJ68_RS06435 or TJ68_RS05525 or TJ68_RS06415.
- ATP [cytoplasm] + glycine betaine [extracellular] + H2O [cytoplasm] -> ADP [cytoplasm] + glycine betaine [cytoplasm] + H+ [cytoplasm] + phosphate [cytoplasm]. Glycine betaine transport via ABC system, encoded by TJ68_RS00470 or TJ68_RS00475.
- glycine betaine [extracellular] + H+ [extracellular] <-> glycine betaine [cytoplasm] + H+ [cytoplasm]. Glycine betaine transport via proton symport, reversible, encoded by TJ68_RS02605 or TJ68_RS01930 or TJ68_RS02455.
- ATP [cytoplasm] + Gly-Cys [extracellular] + H2O [cytoplasm] -> ADP [cytoplasm] + Gly-Cys [cytoplasm] + H+ [cytoplasm] + phosphate [cytoplasm]. Gly-Cys ABC transporter, encoded by TJ68_RS06430 or TJ68_RS05505 or TJ68_RS06420 or TJ68_RS06435 or TJ68_RS05525 or TJ68_RS06415.
- ATP [cytoplasm] + Glycyl-L-glutamine [extracellular] + H2O [cytoplasm] -> ADP [cytoplasm] + Glycyl-L-glutamine [cytoplasm] + H+ [cytoplasm] + phosphate [cytoplasm]. Glycyl-L-glutamine transport via ABC system, encoded by TJ68_RS05505 or TJ68_RS06430 or TJ68_RS06420 or TJ68_RS06435 or TJ68_RS05525 or TJ68_RS06415.
- ATP [cytoplasm] + Glycyl-L-glutamate [extracellular] + H2O [cytoplasm] -> ADP [cytoplasm] + Glycyl-L-glutamate [cytoplasm] + H+ [cytoplasm] + phosphate [cytoplasm]. Glycyl-L-glutamate transport via ABC system, encoded by TJ68_RS05505 or TJ68_RS06430 or TJ68_RS06420 or TJ68_RS06435 or TJ68_RS05525 or TJ68_RS06415.
- Glycylleucine [extracellular] + H+ [extracellular] -> Glycylleucine [cytoplasm] + H+ [cytoplasm]. Transport of Glycylleucine by the Apical Pept1 Amino Acid Transporters, encoded by TJ68_RS05505 or TJ68_RS06430 or TJ68_RS06420 or TJ68_RS06435 or TJ68_RS05525 or TJ68_RS06415.
- ATP [cytoplasm] + Glycyl-L-methionine [extracellular] + H2O [cytoplasm] -> ADP [cytoplasm] + Glycyl-L-methionine [cytoplasm] + H+ [cytoplasm] + phosphate [cytoplasm]. Glycyl-L-methionine transport via ABC system, encoded by TJ68_RS06430 or TJ68_RS05505 or TJ68_RS06420 or TJ68_RS06435 or TJ68_RS05525 or TJ68_RS06415.
- ATP [cytoplasm] + Glycylphenylalanine [extracellular] + H2O [cytoplasm] -> ADP [cytoplasm] + Glycylphenylalanine [cytoplasm] + H+ [cytoplasm] + phosphate [cytoplasm]. Glycyl-L-phenylalanine transport via ABC system, encoded by TJ68_RS06430 or TJ68_RS05505 or TJ68_RS06420 or TJ68_RS06435 or TJ68_RS05525 or TJ68_RS06415.
- ATP [cytoplasm] + Glycylproline [extracellular] + H2O [cytoplasm] -> ADP [cytoplasm] + Glycylproline [cytoplasm] + H+ [cytoplasm] + phosphate [cytoplasm]. Glycyl-L-proline transport via ABC system, encoded by TJ68_RS06430 or TJ68_RS05505 or TJ68_RS06420 or TJ68_RS06435 or TJ68_RS05525 or TJ68_RS06415.
- ATP [cytoplasm] + Glycyl-L-tyrosine [extracellular] + H2O [cytoplasm] -> ADP [cytoplasm] + Glycyl-L-tyrosine [cytoplasm] + H+ [cytoplasm] + phosphate [cytoplasm]. Glycyl-L-tyrosine transport via ABC system, encoded by TJ68_RS06430 or TJ68_RS05505 or TJ68_RS06420 or TJ68_RS06435 or TJ68_RS05525 or TJ68_RS06415.
- H2O [extracellular] <-> H2O [cytoplasm]. H2O Transport via Diffusion, no gene assigned.
- ATP [cytoplasm] + H2O [cytoplasm] + Protoheme [extracellular] -> ADP [cytoplasm] + H+ [cytoplasm] + Protoheme [cytoplasm] + phosphate [cytoplasm]. Heme transport via ABC system (EC 3.6.3.41), no gene assigned.
- ATP [cytoplasm] + H2O [cytoplasm] + Hg2+ [cytoplasm] -> ADP [cytoplasm] + H+ [cytoplasm] + Hg2+ [extracellular] + phosphate [cytoplasm]. Mercury (Hg+2) ABC transporter, encoded by TJ68_RS02590 or TJ68_RS01925 or TJ68_RS01170 or TJ68_RS05550.
- H+ [extracellular] + L-histidine [extracellular] <-> H+ [cytoplasm] + L-histidine [cytoplasm]. L-histidine reversible transport via proton symport, no gene assigned.
- Hypoxanthine [extracellular] -> Hypoxanthine [cytoplasm]. Hypoxanthine transport irreversible, encoded by TJ68_RS01975 or TJ68_RS07830.
- H+ [extracellular] + L-isoleucine [extracellular] <-> H+ [cytoplasm] + L-isoleucine [cytoplasm]. L-isoleucine reversible transport via proton symport, encoded by TJ68_RS00155.
- H+ [extracellular] + Inosine [extracellular] <-> H+ [cytoplasm] + Inosine [cytoplasm]. Inosine Transport in via Proton Symport, Reversible, encoded by TJ68_RS00735.
- H+ [extracellular] + L-leucine [extracellular] <-> H+ [cytoplasm] + L-leucine [cytoplasm]. L-leucine reversible transport via proton symport, encoded by TJ68_RS00155.
- H+ [extracellular] + L-lysine [extracellular] <-> H+ [cytoplasm] + L-lysine [cytoplasm]. L-lysine reversible transport via proton symport, no gene assigned.
- Maltose [extracellular] + Phosphoenolpyruvate [cytoplasm] -> Maltose 6-phosphate [cytoplasm] + Pyruvate [cytoplasm]. maltose transport via PEP:Pyr PTS, encoded by unknown gene and TJ68_RS06145 and unknown genes.
- D-Mannose [extracellular] + Phosphoenolpyruvate [cytoplasm] -> D-Mannose 6-phosphate [cytoplasm] + Pyruvate [cytoplasm]. D-mannose transport via PEP:Pyr PTS, encoded by unknown genes and TJ68_RS06145.
- ATP [cytoplasm] + H2O [cytoplasm] + L-methionyl-L-alanine [extracellular] -> ADP [cytoplasm] + H+ [cytoplasm] + L-methionyl-L-alanine [cytoplasm] + phosphate [cytoplasm]. L-methionyl-L-alanine transport via ABC system, encoded by TJ68_RS05505 or TJ68_RS06430 or TJ68_RS06420 or TJ68_RS06435 or TJ68_RS05525 or TJ68_RS06415.
- ATP [cytoplasm] + H2O [cytoplasm] + D-Methionine [extracellular] -> ADP [cytoplasm] + H+ [cytoplasm] + D-Methionine [cytoplasm] + phosphate [cytoplasm]. D-methionine transport via ABC system, encoded by (TJ68_RS06760 or TJ68_RS03990 or TJ68_RS02510) and (TJ68_RS06765 or TJ68_RS02515 or TJ68_RS03995) and unknown gene.
- ATP [cytoplasm] + H2O [cytoplasm] + L-Methionine Sulfoxide [extracellular] -> ADP [cytoplasm] + H+ [cytoplasm] + L-Methionine Sulfoxide [cytoplasm] + phosphate [cytoplasm]. L-methionine S-oxide transport via ABC system, encoded by unknown gene and (TJ68_RS06760 or TJ68_RS03990 or TJ68_RS02510) and (TJ68_RS03995 or TJ68_RS06765 or TJ68_RS02515).
- ATP [cytoplasm] + H2O [cytoplasm] + L-methionine-R-sulfoxide [extracellular] -> ADP [cytoplasm] + H+ [cytoplasm] + L-methionine-R-sulfoxide [cytoplasm] + phosphate [cytoplasm]. L-methionine R-oxide transport via ABC system, encoded by (TJ68_RS06760 or TJ68_RS02510 or TJ68_RS03990) and (TJ68_RS06765 or TJ68_RS03995 or TJ68_RS02515) and unknown gene.
- ATP [cytoplasm] + H2O [cytoplasm] + L-methionine [extracellular] -> ADP [cytoplasm] + H+ [cytoplasm] + L-methionine [cytoplasm] + phosphate [cytoplasm]. L-methionine transport via ABC system, encoded by unknown gene and (TJ68_RS03995 or TJ68_RS06765 or TJ68_RS02515) and (TJ68_RS06760 or TJ68_RS03990 or TJ68_RS02510).
- ATP [cytoplasm] + H2O [cytoplasm] + magnesium [extracellular] -> ADP [cytoplasm] + H+ [cytoplasm] + magnesium [cytoplasm] + phosphate [cytoplasm]. magnesium transport via ABC system (EC 3.6.3.2), no gene assigned.
- Menaquinone 7 [extracellular] -> Menaquinone 7 [cytoplasm]. Menaquinone secretion (menaquinone 7), no gene assigned.
- D-Mannitol [extracellular] + Phosphoenolpyruvate [cytoplasm] -> D-Mannitol 1-phosphate [cytoplasm] + Pyruvate [cytoplasm]. mannitol transport via PEP:Pyr PTS, encoded by unknown genes and TJ68_RS06145 and unknown genes.
- ATP [cytoplasm] + H2O [cytoplasm] + Mn2+ [extracellular] -> ADP [cytoplasm] + H+ [cytoplasm] + Mn2+ [cytoplasm] + phosphate [cytoplasm]. manganese transport via ABC system (EC 3.6.3.35), encoded by (TJ68_RS00570 or TJ68_RS07180) and TJ68_RS07185 and TJ68_RS07175 and (TJ68_RS00575 or TJ68_RS07170).
- H+ [extracellular] + Sodium [cytoplasm] <-> H+ [cytoplasm] + Sodium [extracellular]. Sodium Proton Antiporter (H:Na Is 1:1), encoded by TJ68_RS06675 or (TJ68_RS06675 and (TJ68_RS03855 or TJ68_RS01910)).
- Ammonium [extracellular] <-> Ammonium [cytoplasm]. Transport of Ammonium ion (EC 3.2.1.18), no gene assigned.
- H2O [cytoplasm] + NMN [extracellular] -> H+ [cytoplasm] + Nicotinamide [cytoplasm] + alpha-D-Ribose 5-phosphate [cytoplasm]. NMN transport via NMN glycohydrolase (EC 3.2.2.14), no gene assigned.
- O2 [extracellular] -> O2 [cytoplasm]. O2 transport in via diffusion, no gene assigned.
- ATP [cytoplasm] + H2O [cytoplasm] + Lead [cytoplasm] -> ADP [cytoplasm] + H+ [cytoplasm] + Lead [extracellular] + phosphate [cytoplasm]. Lead (Pb+2) ABC transporter, encoded by TJ68_RS02590 or TJ68_RS01925 or TJ68_RS05550 or TJ68_RS01170.
- H+ [extracellular] + L-phenylalanine [extracellular] <-> H+ [cytoplasm] + L-phenylalanine [cytoplasm]. L-phenylalanine reversible transport via proton symport, no gene assigned.
- ATP [cytoplasm] + H2O [cytoplasm] + phosphate [extracellular] -> ADP [cytoplasm] + H+ [cytoplasm] + 2 phosphate [cytoplasm]. phosphate transport via ABC system (EC 3.6.3.27), encoded by TJ68_RS01500 and TJ68_RS01505 and TJ68_RS01510 and TJ68_RS01495.
- 3 Sodium [extracellular] + phosphate [extracellular] -> 3 Sodium [cytoplasm] + phosphate [cytoplasm]. PIt7ir, encoded by TJ68_RS07875.
- Sodium [extracellular] + (R)-Pantothenate [extracellular] -> Sodium [cytoplasm] + (R)-Pantothenate [cytoplasm]. Pantothenate sodium symporter, no gene assigned.
- ATP [cytoplasm] + H2O [cytoplasm] + L-proline [extracellular] -> ADP [cytoplasm] + H+ [cytoplasm] + phosphate [cytoplasm] + L-proline [cytoplasm]. L-proline transport via ABC system, encoded by TJ68_RS00470 or TJ68_RS00475.
- Sodium [extracellular] + L-proline [extracellular] <-> Sodium [cytoplasm] + L-proline [cytoplasm]. proline transporter, encoded by TJ68_RS06400.
- H+ [extracellular] + Putrescine [extracellular] -> H+ [cytoplasm] + Putrescine [cytoplasm]. putrescine transport in via proton symport, no gene assigned.
- H+ [extracellular] + Riboflavin [extracellular] <-> H+ [cytoplasm] + Riboflavin [cytoplasm]. riboflavin transport in via proton symport reversible, encoded by TJ68_RS00440.
- Phosphoenolpyruvate [cytoplasm] + Salicin [extracellular] -> Pyruvate [cytoplasm] + Salicin 6-phosphate [cytoplasm]. salicin transport via PEP:Pyr PTS, encoded by TJ68_RS06145 and unknown genes.
- Phosphoenolpyruvate [cytoplasm] + D-glucitol [extracellular] -> Pyruvate [cytoplasm] + D-Sorbitol 6-phosphate [cytoplasm]. D sorbitol transport via PEPPyr PTS, encoded by unknown gene and TJ68_RS06145 and unknown genes.
- H+ [extracellular] + L-serine [extracellular] <-> H+ [cytoplasm] + L-serine [cytoplasm]. L-serine reversible transport via proton symport, no gene assigned.
- ATP [cytoplasm] + H2O [cytoplasm] + Siroheme [extracellular] -> ADP [cytoplasm] + H+ [cytoplasm] + phosphate [cytoplasm] + Siroheme [cytoplasm]. Siroheme transport via ABC system, no gene assigned.
- H+ [extracellular] + sulfate [extracellular] <-> H+ [cytoplasm] + sulfate [cytoplasm]. sulfate transport in via proton symport, encoded by TJ68_RS01985.
- ATP [cytoplasm] + H2O [cytoplasm] + Spermidine [extracellular] -> ADP [cytoplasm] + H+ [cytoplasm] + phosphate [cytoplasm] + Spermidine [cytoplasm]. spermidine transport via ABC system (EC 3.6.3.31), no gene assigned.
- H+ [extracellular] + Succinate [extracellular] <-> H+ [cytoplasm] + Succinate [cytoplasm]. succinate transport via proton symport, no gene assigned.
- Phosphoenolpyruvate [cytoplasm] + Sucrose [extracellular] -> Pyruvate [cytoplasm] + Sucrose 6-phosphate [cytoplasm]. sucrose transport via PEP:Pyr PTS (EC 2.7.1.69), encoded by unknown genes and TJ68_RS06145.
- H+ [extracellular] + Thymidine [extracellular] <-> H+ [cytoplasm] + Thymidine [cytoplasm]. Thymidine Transport in via Proton Symport Reversible, encoded by TJ68_RS00735.
- H+ [cytoplasm] + Thiamin [extracellular] <-> H+ [extracellular] + Thiamin [cytoplasm]. Thiamine Transport in via Proton Antiport, no gene assigned.
- H+ [extracellular] + L-threonine [extracellular] <-> H+ [cytoplasm] + L-threonine [cytoplasm]. L-threonine reversible transport via proton symport, no gene assigned.
- Phosphoenolpyruvate [cytoplasm] + Trehalose [extracellular] -> Pyruvate [cytoplasm] + alpha,alpha-Trehalose 6-phosphate [cytoplasm]. trehalose transport via PEP:Pyr PTS (EC 2.7.1.69), encoded by unknown genes and TJ68_RS06145.
- H+ [extracellular] + L-tryptophan [extracellular] <-> H+ [cytoplasm] + L-tryptophan [cytoplasm]. L-tryptophan reversible transport via proton symport, no gene assigned.
- H+ [extracellular] + L-tyrosine [extracellular] <-> H+ [cytoplasm] + L-tyrosine [cytoplasm]. L-tyrosine reversible transport via proton symport, no gene assigned.
- H+ [extracellular] + Uridine [extracellular] <-> H+ [cytoplasm] + Uridine [cytoplasm]. Uridine Transport in via Proton Symport Reversible, encoded by TJ68_RS00735.
- H+ [extracellular] + L-valine [extracellular] <-> H+ [cytoplasm] + L-valine [cytoplasm]. L-valine reversible transport via proton symport, encoded by TJ68_RS00155.
- H+ [extracellular] + Xanthine [extracellular] -> H+ [cytoplasm] + Xanthine [cytoplasm]. xanthine transport in via proton symport, encoded by TJ68_RS03825.
- ATP [cytoplasm] + H2O [cytoplasm] + Zinc [extracellular] -> ADP [cytoplasm] + H+ [cytoplasm] + phosphate [cytoplasm] + Zinc [cytoplasm]. zinc transport via ABC system (EC 3.6.3.5), encoded by TJ68_RS01545 and TJ68_RS01540 and TJ68_RS04630.
- L-glutamate [extracellular] + Sodium [extracellular] -> L-glutamate [cytoplasm] + Sodium [cytoplasm]. Major Facilitator (Mfs) Tcdb:2.A.18.6.3, encoded by TJ68_RS07385.
- Chloride [extracellular] <-> Chloride [cytoplasm]. Major Facilitator(MFS) TCDB:2.A.1.14.6, no gene assigned.
- ATP [cytoplasm] + Cu2+ [extracellular] + H2O [cytoplasm] -> ADP [cytoplasm] + Cu2+ [cytoplasm] + H+ [cytoplasm] + phosphate [cytoplasm]. Copper transport via ABC system (EC 3.6.3.4), encoded by TJ68_RS01925 or TJ68_RS02590 or TJ68_RS01170 or TJ68_RS05550.
- ATP [cytoplasm] + Cu2+ [cytoplasm] + H2O [cytoplasm] -> ADP [cytoplasm] + Cu2+ [extracellular] + H+ [cytoplasm] + phosphate [cytoplasm]. Copper export via ATPase (EC 3.6.3, 3.6.3.4), encoded by TJ68_RS02590 or TJ68_RS01925 or TJ68_RS05550 or TJ68_RS01170.
- potassium [extracellular] <-> potassium [cytoplasm]. potassium transport via uniport reversible (facilitated diffusion), no gene assigned.
- H+ [extracellular] + potassium [cytoplasm] -> H+ [cytoplasm] + potassium [extracellular]. potassium proton antiporter irreversible, encoded by TJ68_RS06295 or TJ68_RS06130.

Genes: TJ68_RS06145, TJ68_RS00735, TJ68_RS05505, TJ68_RS06430, TJ68_RS06420, TJ68_RS06435, TJ68_RS05525, TJ68_RS06415, TJ68_RS02750, TJ68_RS01930, TJ68_RS02455, TJ68_RS02605, TJ68_RS05490, TJ68_RS03790, TJ68_RS06645, TJ68_RS01925, TJ68_RS02590, TJ68_RS01170, TJ68_RS05550, TJ68_RS07135, TJ68_RS07145, TJ68_RS07385, TJ68_RS00470, TJ68_RS00475, TJ68_RS01975, TJ68_RS07830, TJ68_RS00155, TJ68_RS06295, TJ68_RS06130, TJ68_RS06760, TJ68_RS03990, TJ68_RS02510, TJ68_RS06765, TJ68_RS02515, TJ68_RS03995, TJ68_RS00570, TJ68_RS07180, TJ68_RS07185, TJ68_RS07175, TJ68_RS00575, TJ68_RS07170, TJ68_RS06675, TJ68_RS03855, TJ68_RS01910, TJ68_RS01500, TJ68_RS01505, TJ68_RS01510, TJ68_RS01495, TJ68_RS07875, TJ68_RS06400, TJ68_RS00440, TJ68_RS01985, TJ68_RS03825, TJ68_RS01545, TJ68_RS01540, TJ68_RS04630, TJ68_RS01565, TJ68_RS05590, TJ68_RS04030